Organism: Penicillium roqueforti FM164. Proteins placed by automatic annotation (unreviewed entries).

Member: 2-(3-amino-3-carboxypropyl)histidine synthase (EC 2.5.1.108). Genes: dph1 (PROQFM164_S06g000126, W6QL34)
  L-histidyl-[translation elongation factor 2] + S-adenosyl-L-methionine = 2-[(3S)-amino-3-carboxypropyl]-L-histidyl-[translation elongation factor 2] + S-methyl-5'-thioadenosine + H(+) [RHEA:36783]
Member: diphthine methyl ester synthase (EC 2.1.1.314). Genes: dph5 (PROQFM164_S03g001534, W6QZ49)
  2-[(3S)-amino-3-carboxypropyl]-L-histidyl-[translation elongation factor 2] + 4 S-adenosyl-L-methionine = diphthine methyl ester-[translation elongation factor 2] + 4 S-adenosyl-L-homocysteine + 3 H(+) [RHEA:42652]
Member. Genes: dph3 (PROQFM164_S05g000315, W6R3V3)
  [3Fe-4S](1+)-[protein] + Fe(2+)-[Dph3] = [3Fe-4S](0)-[protein] + Fe(3+)-[Dph3] [RHEA:71235]
  2 [3Fe-4S](0)-[protein] + 2 Fe(2+)-[Dph3] + NADH = 2 [4Fe-4S](1+)-[protein] + 2 [Dph3] + NAD(+) + H(+) [RHEA:71239]
Other members. Genes: dph4 (PROQFM164_S03g000387, W6QAG0), dph2 (PROQFM164_S03g000200, W6QBQ1)

Pathway: peptidyl-diphthamide biosynthesis (protein modification) in Penicillium roqueforti FM164.
